KBase model GCF_000217995.1: Riboflavin metabolism
Organism: Methanosalsum zhilinae DSM 4017
9 reactions and 4 genes.
The model file names no subsystems; reactions are grouped by the subsystem or pathway that their identifiers have in BiGG, VMH, KEGG or MetaCyc, so a group may be only a fragment of its pathway.

- D-Ribulose5-phosphate -> Formate + H+ + 3-4-dihydroxy-2-butanone4-phosphate in the cytosol. D-ribulose 5-phosphate formate-lyase (L-3,4-dihydroxybutan-2-one 4-phosphate-forming) (EC 4.1.99.12), encoded by ribB.
- 4--1-D-Ribitylamino-5-aminouracil + 3-4-dihydroxy-2-butanone4-phosphate <-> 2 H2O + Phosphate + H+ + 6-7-Dimethyl-8--1-D-ribityllumazine in the cytosol. 5-amino-6-(D-ribitylamino)uracil butanedionetransferase (EC 2.5.1.78), encoded by ribH.
- H+ + 2 6-7-Dimethyl-8--1-D-ribityllumazine -> Riboflavin + 4--1-D-Ribitylamino-5-aminouracil in the cytosol. 6,7-Dimethyl-8-(1-D-ribityl)lumazine:6,7-dimethyl-8-(1-D-ribityl)lumazine 2,3-butanediyltransferase (EC 2.5.1.9), encoded by ribC.
- ATP + Riboflavin -> ADP + FMN + H+ in the cytosol. ATP:riboflavin 5'-phosphotransferase (EC 2.7.1.26), no gene assigned.
- ATP + FMN -> PPi + FAD in the cytosol. ATP:FMN adenylyltransferase (EC 2.7.7.2), no gene assigned.
- NADP + 5-Amino-6--5-phosphoribitylaminouracil <-> NADPH + H+ + 5-Amino-6--5-phosphoribosylaminouracil in the cytosol. 5-amino-6-(5-phosphoribitylamino)uracil:NADP+ 1'-oxidoreductase (EC 1.1.1.193), encoded by MZHIL_RS00975.
- 3 H2O + GTP -> PPi + Formate + 3 H+ + 2,5-Diamino-6-(5'-phosphoribosylamino)-4-pyrimidineone in the cytosol. GTP 7,8-8,9-dihydrolase (diphosphate-forming) (EC 3.5.4.25), no gene assigned.
- H2O + H+ + 2,5-Diamino-6-(5'-phosphoribosylamino)-4-pyrimidineone -> NH3 + 5-Amino-6--5-phosphoribosylaminouracil in the cytosol. 2,5-Diamino-6-hydroxy-4-(5-phosphoribosylamino)-pyrimidine 2-aminohydrolase (EC 3.5.4.26), encoded by MZHIL_RS00975.
- H2O + 5-Amino-6--5-phosphoribitylaminouracil -> Phosphate + 4--1-D-Ribitylamino-5-aminouracil in the cytosol. pyrimidine phosphatase (EC 3.1.3.-, 3.1.3.104), no gene assigned.

Genes: ribB, ribH, ribC, MZHIL_RS00975